MapMan bin: Coenzyme metabolism > tetrahydrofolate metabolism > tetrahydrofolate (THF) interconversions > 10-formyl-THF synthetase
Species: Amborella trichopoda
Database: MapMan bin assignment (PLAZA 5.0)
Identifier: 7.5.7.1
Parent bin: Coenzyme metabolism > tetrahydrofolate metabolism > tetrahydrofolate (THF) interconversions

Genes assigned to this bin (1):
- ATR0598G234
